Organism: Nocardia uniformis. Proteins placed by automatic annotation (unreviewed entries).

Sub-pathway: menaquinol from 1,4-dihydroxy-2-naphthoate
Step 1 of 2: 1,4-dihydroxy-2-naphthoate polyprenyltransferase (EC 2.5.1.74). Genes: menA (HLB23_37150, A0A849C9U8)
  an all-trans-polyprenyl diphosphate + 1,4-dihydroxy-2-naphthoate + H(+) = a 2-demethylmenaquinol + CO2 + diphosphate [RHEA:26478]
Step 2 of 2: demethylmenaquinone methyltransferase (EC 2.1.1.163). Genes: menG (HLB23_37035, A0A849CKA9)
  a 2-demethylmenaquinol + S-adenosyl-L-methionine = a menaquinol + S-adenosyl-L-homocysteine + H(+) [RHEA:42640]

Not placed at a step:
Member: o-succinylbenzoate synthase (EC 4.2.1.113). Genes: menC (HLB23_32310, A0A849C9U5)
  (1R,6R)-6-hydroxy-2-succinyl-cyclohexa-2,4-diene-1-carboxylate = 2-succinylbenzoate + H2O [RHEA:10196]
Member: 2-succinyl-5-enolpyruvyl-6-hydroxy-3-cyclohexene-1-carboxylic-acid synthase (EC 2.2.1.9). Genes: menD (HLB23_07040, A0A849BSQ7), menD (HLB23_37075, A0A849CHG0)
  isochorismate + 2-oxoglutarate + H(+) = 5-enolpyruvoyl-6-hydroxy-2-succinyl-cyclohex-3-ene-1-carboxylate + CO2 [RHEA:25593]
Member: 1,4-dihydroxy-2-naphthoyl-CoA synthase (EC 4.1.3.36). Genes: menB (HLB23_37095, A0A849C9A7)
  2-succinylbenzoyl-CoA + H(+) = 1,4-dihydroxy-2-naphthoyl-CoA + H2O [RHEA:26562]
Other members. Genes: menC (HLB23_15710, A0A849C4B7)

Pathway: menaquinone biosynthesis (quinol/quinone metabolism) in Nocardia uniformis.
